Heme O biosynthesis in Nostocoides japonicum T1-X7

Class: Porphyrin-containing compound metabolism. Proteins placed by automatic annotation (unreviewed entries).

Sub-pathway: heme O from protoheme
Step 1 of 1: heme o synthase (EC 2.5.1.141). Genes: ctaB (BN12_130070, A0A077LTH9)
  heme b + (2E,6E)-farnesyl diphosphate + H2O = Fe(II)-heme o + diphosphate [RHEA:28070]
